# Photosynthesis - antenna proteins - Dolichospermum compactum
KEGG pathway dcm00196
Organism: Dolichospermum compactum (Prokaryotes > Bacteria > Cyanobacteriota > Dolichospermum)
Projected from a reference pathway through KEGG orthologs, so not all of it need apply to this organism.
Only part of this genome's gene assignments is listed here.
Class: Metabolism > Energy metabolism

[Genes]
  NIES806_29620: CpcD phycobilisome linker-like protein [K02094]
  cpcD (NIES806_47440): phycocyanin-associated, rod [K02287]
  NIES806_47450: PBS lyase HEAT domain-containing protein repeat-containing protein [K02288; EC 4.4.1.32]
  NIES806_47460: HEAT domain-containing protein [K02289; EC 4.4.1.32]
  NIES806_47480: phycobilisome linker polypeptide [K02290]
  NIES806_47500: phycobilisome linker polypeptide [K02290]
